# Linoleic acid metabolism - Lolium perenne (perennial ryegrass)
KEGG pathway lper00591
Organism: Lolium perenne (perennial ryegrass) (Eukaryotes > Plants > Monocots > Grass family)
Derived from the reference map by orthology, which does not show that the pathway is active here.
Class: Metabolism > Lipid metabolism

Reactions:
  Phosphatidylcholine => Linoleate. Phosphatidylcholine + H2O <=> 1-Acyl-sn-glycero-3-phosphocholine + Linoleate (R07064, EC 3.1.1.4). Catalysed by secretory phospholipase A2: 127293233; TAG lipase / steryl ester hydrolase / phospholipase A2 / LPA acyltransferase: 127336270, 127343989.
  Linoleate => (9Z,11E)-(13S)-13-Hydroperoxyoctadeca-9,11-dienoic acid. Linoleate + Oxygen <=> (9Z,11E)-(13S)-13-Hydroperoxyoctadeca-9,11-dienoic acid (R03626, EC 1.13.11.12). Catalysed by lipoxygenase: 127294086, 127296979, 127307567, 127307568, 127307569, 127311299, 127316850, 127335021, 127341439.
  Linoleate => 9(S)-HPODE. Linoleate + Oxygen <=> 9(S)-HPODE (R07057, EC 1.13.11.58). Catalysed by linoleate 9S-lipoxygenase: 127292961, 127293303, 127293305, 127308237, 127308238, 127308239, 127308240, 127308250.
